A KEGG organism pathway
Organism: Streptomyces halobius (Prokaryotes > Bacteria > Actinomycetota > Streptomyces)
Projected from a reference pathway through KEGG orthologs, so not all of it need apply to this organism.
Only part of this genome's gene assignments is listed here.

Reactions
  (1R,10aS)-1,4,10,10a-Tetrahydrophenazine-1-carboxylate => (10aS)-10,10a-Dihydrophenazine-1-carboxylate. (1R,10aS)-1,4,10,10a-Tetrahydrophenazine-1-carboxylate + Oxygen <=> (10aS)-10,10a-Dihydrophenazine-1-carboxylate + Hydrogen peroxide (R11491, EC 1.10.3.16). Catalysed by dihydrophenazinedicarboxylate synthase: phzG (K9S39_36130).
  (1R,6R)-1,4,5,5a,6,9-Hexahydrophenazine-1,6-dicarboxylate => (1R,10aS)-1,4,10,10a-Tetrahydrophenazine-1,6-dicarboxylate. (1R,6R)-1,4,5,5a,6,9-Hexahydrophenazine-1,6-dicarboxylate + Oxygen <=> (1R,10aS)-1,4,10,10a-Tetrahydrophenazine-1,6-dicarboxylate + Hydrogen peroxide (R11489, EC 1.10.3.16). Catalysed by dihydrophenazinedicarboxylate synthase: phzG.
  (1R,10aS)-1,4,10,10a-Tetrahydrophenazine-1,6-dicarboxylate => (5aS)-5,5a-Dihydrophenazine-1,6-dicarboxylate. (1R,10aS)-1,4,10,10a-Tetrahydrophenazine-1,6-dicarboxylate + Oxygen <=> (5aS)-5,5a-Dihydrophenazine-1,6-dicarboxylate + Hydrogen peroxide (R11490, EC 1.10.3.16). Catalysed by dihydrophenazinedicarboxylate synthase: phzG.
  (1R)-1,4,5,10-Tetrahydrophenazine-1-carboxylate => 5,10-Dihydrophenazine-1-carboxylate. (1R)-1,4,5,10-Tetrahydrophenazine-1-carboxylate + Oxygen <=> 5,10-Dihydrophenazine-1-carboxylate + Hydrogen peroxide (R11492, EC 1.10.3.16). Catalysed by dihydrophenazinedicarboxylate synthase: phzG.

This pathway is Phenazine biosynthesis - Streptomyces halobius.
KEGG pathway shau00405
Class: Metabolism > Biosynthesis of other secondary metabolites
